Organism: Ananas comosus

Inferred computationally, by protein orthology, from the curated rice pathway; names of forms and residue numbers follow that pathway's proteins.

Steps:

Step 1: Binding of IPA1 and TBA1
Equation: Homologues of IPA1 (SPL14) -> TB1:IPA1 (SPL14)
Location: nucleoplasm
Where:
  Homologues of IPA1 (SPL14) = any of Aco018505.1.path1, LOC109725702
  TB1:IPA1 (SPL14) = complex of Homologues of IPA1 (SPL14)

Genes (2): Aco018505.1.path1, LOC109725702

These steps make up the pathway: Underwater shoot and internode elongation
Plant Reactome R-ACO-9030908; GO: response to water (GO:0009415)

Part of: Response to submergence